Phospholipid metabolism in Lanius ludovicianus

Class: Lipid metabolism. Proteins placed by automatic annotation (unreviewed entries).

Member: phosphatidate phosphatase (EC 3.1.3.4); diacylglycerol diphosphate phosphatase (EC 3.6.1.75). Genes: Plpp4 (LANLUD_R09054, A0A7K5S308)
  a 1,2-diacyl-sn-glycero-3-phosphate + H2O = a 1,2-diacyl-sn-glycerol + phosphate [RHEA:27429]
  1-(9Z-octadecenoyl)-sn-glycero-3-phosphate + H2O = 1-(9Z-octadecenoyl)-sn-glycerol + phosphate [RHEA:39835]
  a 1,2-diacyl-sn-glycerol 3-diphosphate + H2O = a 1,2-diacyl-sn-glycero-3-phosphate + phosphate + H(+) [RHEA:27449]
  1,2-dioctanoyl-sn-glycero-3-diphosphate + H2O = 1,2-dioctanoyl-sn-glycero-3-phosphate + phosphate + H(+) [RHEA:42856]
  1,2-dioctanoyl-sn-glycero-3-phosphate + H2O = 1,2-dioctanoyl-sn-glycerol + phosphate [RHEA:42860]
Member: phosphatidate phosphatase (EC 3.1.3.4); diacylglycerol diphosphate phosphatase (EC 3.6.1.75); 2-lysophosphatidate phosphatase (EC 3.1.3.106). Genes: Plpp1 (LANLUD_R05676, A0A7K5S329)
  a 1,2-diacyl-sn-glycero-3-phosphate + H2O = a 1,2-diacyl-sn-glycerol + phosphate [RHEA:27429]
  N-(9Z-octadecenoyl)-ethanolamine phosphate + H2O = N-(9Z-octadecenoyl) ethanolamine + phosphate [RHEA:62160]
  an N-acylsphing-4-enine 1-phosphate + H2O = an N-acylsphing-4-enine + phosphate [RHEA:33743]
  1,2-di-(9Z-octadecenoyl)-sn-glycero-3-phosphate + H2O = 1,2-di-(9Z-octadecenoyl)-sn-glycerol + phosphate [RHEA:43244]
  a monoacyl-sn-glycero-3-phosphate + H2O = a monoacylglycerol + phosphate [RHEA:46736]
  (9Z)-octadecenoyl-sn-glycero-3-phosphate + H2O = (9Z-octadecenoyl)-glycerol + phosphate [RHEA:50884]
  1,2-dihexadecanoyl-sn-glycero-3-phosphate + H2O = 1,2-dihexadecanoyl-sn-glycerol + phosphate [RHEA:43236]
  N-(octanoyl)-sphing-4-enine-1-phosphate + H2O = N-octanoylsphing-4-enine + phosphate [RHEA:62040]
  sphing-4-enine 1-phosphate + H2O = sphing-4-enine + phosphate [RHEA:27518]
  a 1,2-diacyl-sn-glycerol 3-diphosphate + H2O = a 1,2-diacyl-sn-glycero-3-phosphate + phosphate + H(+) [RHEA:27449]
  1-(9Z-octadecenoyl)-sn-glycero-3-phosphate + H2O = 1-(9Z-octadecenoyl)-sn-glycerol + phosphate [RHEA:39835]
  a 1-acyl-sn-glycero-3-phosphate + H2O = a 1-acyl-sn-glycerol + phosphate [RHEA:33155]
  1-hexadecanoyl-2-(9Z-octadecenoyl)-sn-glycero-3-phosphate + H2O = 1-hexadecanoyl-2-(9Z-octadecenoyl)-sn-glycerol + phosphate [RHEA:41255]
Other members. Genes: Plpp5 (LANLUD_R06971, A0A7K5S8N5), Lpcat1 (LANLUD_R11057, A0A7K5SEN4)
